CA1P biosynthesis

Organism: Brassica oleracea var. capitata
Source: Boleracea_capitataCyc enzyme list, placed on PMN pathways by enzyme name (computationally predicted pathway/genome database)

Reaction steps:
1. β-D-fructofuranose 1,6-bisphosphate => hamamelose-2^1,5-bisphosphate (RXNQT-4146)
   no enzyme is linked to this step in the database
2. hamamelose-2^1,5-bisphosphate + 2 H2O => hamamelose + 2 phosphate (RXNQT-4147)
   no enzyme is linked to this step in the database
3. hamamelose => 2-carboxy-D-arabinitol (RXNQT-4148)
   no enzyme is linked to this step in the database
4. H2O + 2-carboxy-D-arabinitol 1-phosphate => phosphate + 2-carboxy-D-arabinitol (EC 3.1.3.63; 2-CARBOXY-D-ARABINITOL-1-PHOSPHATASE-RXN)
   enzyme: 2-carboxy-D-arabinitol-1-phosphatase, encoded by Bol036028

Genes (1): Bol036028

Identifier: PWYQT-4433
Synonyms: 2-carboxy-D-arabinitol 1-phosphate biosynthesis
Pathway class: Sugar Derivative Biosynthesis

Summary (from the reference record of this pathway):
General Information: 2-carboxy-D-arabinitol 1-phosphate (CA1P) limits photosynthetic CO2 assimilation at low light because it is a potent, naturally occurring inhibitor of Rubisco (ribulose-1,5-bisphosphate carboxylase/oxygenase; see Calvin-Benson-Bassham cycle). Indeed, Rubisco is only active when an essential lysine residue within the large subunit is carbamylated with CO2 followed by coordination of Mg2+ to form a ternary complex at the catalytic site [PMID 11848907]. CA1P is a naturally occurring analogue of the transition-state of the carboxylase reaction. Its tight binding to the active site of carbamylated Rubisco inhibits the enzyme's catalytic activity [PMID 16593807]. CA1P is important in the diurnal regulation of photosynthesis, particularly during periods of low irradiance or darkness. On transition from dark to light, Rubisco activase promotes the release of CA1P from the catalytic site of Rubisco, and free CA1P is rendered noninhibitory by the action of a light-activated CA1P-phosphatase. CA1P has been shown to be synthesized in a variety of plant species including Arabidopsis thaliana [PMID 16668153] but its biosynthetic pathway has only been determined by radiotracer experiments [PMID 16669073, 11917127] and no enzymes of this biosynthetic process have been characterized.
